One subsystem of EMBL GEMs Phormidesmis priestleyi ULC007, a genome-scale metabolic model of Phormidesmis priestleyi ULC007: 13 reactions and 3 genes.
The model file names no subsystems; reactions are grouped by the subsystem or pathway that their identifiers have in BiGG, VMH, KEGG or MetaCyc, so a group may be only a fragment of its pathway.

- 3 H+ + (S)-Methylmalonyl-CoA + 2 NADPH + Arachidic acid => CO2 + CoA + H2O + 2 NADP+ + Methyl behenic acid in the cytosol. FASm220, encoded by WP_083582965.1.
- 3 H+ + (S)-Methylmalonyl-CoA + 2 NADPH + Methyl behenic acid => CO2 + CoA + H2O + 2 NADP+ + Dimethyl lignoceric acid in the cytosol. FASm240, encoded by WP_083582965.1.
- 3 H+ + (S)-Methylmalonyl-CoA + 2 NADPH + Dimethyl lignoceric acid => CO2 + CoA + H2O + 2 NADP+ + Tri-methyl hexacosanoate in the cytosol. FASm260, encoded by WP_083582965.1.
- 3 H+ + (S)-Methylmalonyl-CoA + 2 NADPH + Tri-methyl hexacosanoate => CO2 + CoA + H2O + 2 NADP+ + Tetra-methyl octacosanoate in the cytosol. FASm280, encoded by WP_083582965.1.
- 2 H+ + 2 Tetra-methyl octacosanoate + Phthiocerol A => 2 H2O + Phthiocerol dimycocerosate A (Mtb) in the cytosol. PDIMAS, encoded by WP_073072326.1.
- 5 L Glutamyl L alanine => L-Alanine + 5-Oxoproline in the cytosol. GGLUCT2, no gene assigned.
- Acyl carrier protein + Arachidyl coenzyme A <=> CoA + Eicosanoyl-ACP (n-C20:0) in the cytosol. ARACHTA, no gene assigned.
- 14 H+ + 2 Malonyl-CoA + 2 (S)-Methylmalonyl-CoA + 10 NADPH + Eicosanoyl-ACP (n-C20:0) => 2 CO2 + 4 CoA + 5 H2O + 10 NADP+ + Phthiocerol precursor bound ACP in the cytosol. PREPTHS, no gene assigned.
- H2O + Phthiocerol precursor bound ACP => Acyl carrier protein + H+ + Phthiocerol precursor in the cytosol. PREPHACPH, encoded by WP_073072323.1.
- Acyl carrier protein + Phthiocerol precursor bound coenzyme A <=> CoA + Phthiocerol precursor bound ACP in the cytosol. PREPTTA, no gene assigned.
- ATP + CoA + Phthiocerol precursor => AMP + Diphosphate + Phthiocerol precursor bound coenzyme A in the cytosol. FACOALPREPH, encoded by WP_073072326.1.
- H+ + Phthiocerol precursor => CO2 + Phthiodolone in the cytosol. PHTHDLS, no gene assigned.
- S-Adenosyl-L-methionine + NADPH + Phthiodolone => S-Adenosyl-L-homocysteine + NADP+ + Phthiocerol A in the cytosol. PHTHS, no gene assigned.

Subsystem: Membrane Metabolism